L-valine biosynthesis in Xanthomonas cerealis pv. cerealis

Class: Amino-acid biosynthesis. Proteins placed by automatic annotation (unreviewed entries).

Sub-pathway: L-valine from pyruvate
Step 1 of 4: acetolactate synthase (EC 2.2.1.6). Genes: E4A48_00495 (A0A514E8T2)
  2 pyruvate + H(+) = (2S)-2-acetolactate + CO2 [RHEA:25249]
Step 2 of 4: ketol-acid reductoisomerase (NADP(+)) (EC 1.1.1.86); ketol-acid reductoisomerase [NAD(P)(+)] (EC 1.1.1.383). Genes: ilvC (E4A48_00500, A0A514E8M4)
  (2R)-2,3-dihydroxy-3-methylbutanoate + NADP(+) = (2S)-2-acetolactate + NADPH + H(+) [RHEA:22068]
  (2R,3R)-2,3-dihydroxy-3-methylpentanoate + NADP(+) = (S)-2-ethyl-2-hydroxy-3-oxobutanoate + NADPH + H(+) [RHEA:13493]
Step 3 of 4: dihydroxy-acid dehydratase (EC 4.2.1.9). Genes: ilvD (E4A48_18685, A0A514EHB7)
  (2R,3R)-2,3-dihydroxy-3-methylpentanoate = (S)-3-methyl-2-oxopentanoate + H2O [RHEA:27694]
  (2R)-2,3-dihydroxy-3-methylbutanoate = 3-methyl-2-oxobutanoate + H2O [RHEA:24809]
Step 4 of 4: branched-chain-amino-acid transaminase (EC 2.6.1.42). Genes: E4A48_13025 (A0A514EEN7)
  L-isoleucine + 2-oxoglutarate = (S)-3-methyl-2-oxopentanoate + L-glutamate [RHEA:24801]
  L-leucine + 2-oxoglutarate = 4-methyl-2-oxopentanoate + L-glutamate [RHEA:18321]
  L-valine + 2-oxoglutarate = 3-methyl-2-oxobutanoate + L-glutamate [RHEA:24813]
